MapMan bin: Carbohydrate metabolism > nucleotide sugar biosynthesis > GDP-L-fucose biosynthesis > de novo biosynthesis > GDP-L-fucose synthase
Species: Pisum sativum
Database: MapMan bin assignment (PLAZA 5.0)
Identifier: 3.13.2.1.2
Parent bin: Carbohydrate metabolism > nucleotide sugar biosynthesis > GDP-L-fucose biosynthesis > de novo biosynthesis

Genes assigned to this bin (1):
- Psat0s2845g0200
